Organism: Mus musculus
Source: Rat Genome Database disease ontology annotations
Evidence codes: ISO sequence orthology

Genes annotated directly (2):
- mt-Tv (tRNA valine, mitochondrial): ISO from ClinVar PMID:25741868
- Chst3 (carbohydrate sulfotransferase 3): ISO from OMIM; ISO from ClinVar PMID:15215498

Disease: spondyloepiphyseal dysplasia with congenital joint dislocations
A spondyloepiphyseal dysplasia that is characterized by short stature of prenatal onset, joint dislocations (knees, hips, radial heads), club feet, and limitation of range of motion that can involve all large joints.
Identifier: DOID:0050813
Synonyms: CDMD; chondrodysplasia with multiple dislocations; CHST3-RELATED DISORDER; CHST3-related skeletal dysplasia; HSD; humero-spinal dysostosis
Parent terms: is a physical disorder; is a spondyloepiphyseal dysplasia
